L-proline biosynthesis in Halorhabdus utahensis DSM 12940

Class: Amino-acid biosynthesis. Proteins placed by automatic annotation (unreviewed entries).

Sub-pathway: L-glutamate 5-semialdehyde from L-glutamate
Step 1 of 2: glutamate 5-kinase (EC 2.7.2.11). Genes: proB (Huta_1372, C7NNE8)
  L-glutamate + ATP = L-glutamyl 5-phosphate + ADP [RHEA:14877]
Step 2 of 2: glutamate-5-semialdehyde dehydrogenase (EC 1.2.1.41). Genes: proA (Huta_1371, C7NNE7)
  L-glutamate 5-semialdehyde + phosphate + NADP(+) = L-glutamyl 5-phosphate + NADPH + H(+) [RHEA:19541]

Sub-pathway: L-proline from L-glutamate 5-semialdehyde
Step 1 of 1: pyrroline-5-carboxylate reductase (EC 1.5.1.2). Genes: proC (Huta_1373, C7NNE9)
  L-proline + NAD(+) = (S)-1-pyrroline-5-carboxylate + NADH + 2 H(+) [RHEA:14105]
  L-proline + NADP(+) = (S)-1-pyrroline-5-carboxylate + NADPH + 2 H(+) [RHEA:14109]
